Organism: Spraguea lophii 42_110. Proteins placed by automatic annotation (unreviewed entries).

Sub-pathway: N-acetyl-alpha-D-glucosamine 1-phosphate from alpha-D-glucosamine 6-phosphate (route I)
Step 1 of 2: glucosamine-phosphate N-acetyltransferase (EC 2.3.1.4). Genes: SLOPH_2164 (S7W7G4)
  D-glucosamine 6-phosphate + acetyl-CoA = N-acetyl-D-glucosamine 6-phosphate + CoA + H(+) [RHEA:10292]

Sub-pathway: alpha-D-glucosamine 6-phosphate from D-fructose 6-phosphate
Step 1 of 1: glutamine--fructose-6-phosphate transaminase (isomerizing) (EC 2.6.1.16). Genes: SLOPH_390 (S7W9C7)
  D-fructose 6-phosphate + L-glutamine = D-glucosamine 6-phosphate + L-glutamate [RHEA:13237]

Pathway: UDP-N-acetyl-alpha-D-glucosamine biosynthesis (nucleotide-sugar biosynthesis) in Spraguea lophii 42_110.
